EMBL GEMs Dehalogenimonas formicexedens NSZ 14: Citric Acid Cycle
Organism: Dehalogenimonas formicexedens NSZ 14
3 reactions and 5 genes.
The model file names no subsystems; reactions are grouped by the subsystem or pathway that their identifiers have in BiGG, VMH, KEGG or MetaCyc, so a group may be only a fragment of its pathway.

- Citrate <-> Isocitrate in the cytosol. Aconitase (EC 4.2.1.3), encoded by WP_076004255.1 and WP_076004256.1.
- Fumarate + H2O <-> L-Malate in the cytosol. Fumarase (EC 4.2.1.2), encoded by WP_076004249.1 and WP_076004250.1.
- L-Malate + NAD+ <-> H+ + NADH + Oxaloacetate in the cytosol. Malate dehydrogenase (EC 1.1.1.37), encoded by WP_076004251.1.

Genes: WP_076004255.1, WP_076004256.1, WP_076004249.1, WP_076004250.1, WP_076004251.1